# Nucleotide metabolism > purines > ribonucleotide (RN) anabolism > adenylosuccinate lyase

Organism: Lactuca sativa
Source: MapMan bin assignment (PLAZA 5.0)

Genes assigned to this bin (2):
- Lsat_1_v5_gn_7_58981
- Lsat_1_v5_gn_2_122660

Identifier: 6.1.1.8
Parent bin: Nucleotide metabolism > purines > ribonucleotide (RN) anabolism
